Pyruvate fermentation to lactate in Paucilactobacillus vaccinostercus DSM 20634

Class: Fermentation. Proteins placed by automatic annotation (unreviewed entries).

Sub-pathway: (S)-lactate from pyruvate
Step 1 of 1: L-lactate dehydrogenase (EC 1.1.1.27). Genes: ldh (FC26_GL001188, A0A0R2A7U2)
  (S)-lactate + NAD(+) = pyruvate + NADH + H(+) [RHEA:23444]
